A KEGG organism pathway
Organism: Leptospirillum ferriphilum ML-04 (Prokaryotes > Bacteria > Nitrospirota > Leptospirillum)
Genes are placed on KEGG's reference pathway by orthology. The organism may not use every step.

Reaction sequence 1:
1) UMP <=> UDP. ATP + UMP <=> ADP + UDP (R00158, EC 2.7.4.22). Catalysed by uridylate kinase: LFML04_2350.
2) UDP <=> UTP. ATP + UDP <=> ADP + UTP (R00156, EC 2.7.4.6). Catalysed by nucleoside-diphosphate kinase: LFML04_1451.
3) UTP => CTP. ATP + UTP + Ammonia <=> ADP + Orthophosphate + CTP (R00571, EC 6.3.4.2). Catalysed by CTP synthase: LFML04_1866. Alternatively: ATP + UTP + L-Glutamine + H2O <=> ADP + Orthophosphate + CTP + L-Glutamate (R00573, EC 6.3.4.2). Catalysed by CTP synthase: LFML04_1866.
4) CTP <=> CDP. ATP + CDP <=> ADP + CTP (R00570, EC 2.7.4.6). Catalysed by nucleoside-diphosphate kinase: LFML04_1451.

Reaction sequence 2:
1) L-Glutamine => Carbamoyl phosphate. 2 ATP + L-Glutamine + HCO3- + H2O <=> 2 ADP + Orthophosphate + L-Glutamate + Carbamoyl phosphate (R00575, EC 6.3.5.5). Catalysed by carbamoyl-phosphate synthase large subunit: carB (LFML04_1907); carbamoyl-phosphate synthase small subunit: LFML04_1909.
2) Carbamoyl phosphate => N-Carbamoyl-L-aspartate. Carbamoyl phosphate + L-Aspartate <=> Orthophosphate + N-Carbamoyl-L-aspartate (R01397, EC 2.1.3.2). Catalysed by aspartate carbamoyltransferase catalytic subunit: pyrB (LFML04_1911).
3) N-Carbamoyl-L-aspartate <=> (S)-Dihydroorotate. (S)-Dihydroorotate + H2O <=> N-Carbamoyl-L-aspartate (R01993, EC 3.5.2.3). Catalysed by dihydroorotase: LFML04_1910.
4) (S)-Dihydroorotate <=> Orotate. (S)-Dihydroorotate + NAD+ <=> Orotate + H+ + NADH (R01869, EC 1.3.1.14). Catalysed by dihydroorotate dehydrogenase (NAD+) catalytic subunit: LFML04_1970.
5) Orotate + 5-Phospho-alpha-D-ribose 1-diphosphate <=> Orotidine 5'-phosphate. Orotidine 5'-phosphate + Diphosphate <=> Orotate + 5-Phospho-alpha-D-ribose 1-diphosphate (R01870, EC 2.4.2.10). Catalysed by orotate phosphoribosyltransferase: umpS (LFML04_0066).
6) Orotidine 5'-phosphate => UMP. Orotidine 5'-phosphate <=> UMP + CO2 (R00965, EC 4.1.1.23). Catalysed by orotidine-5'-phosphate decarboxylase: pyrF (LFML04_2508).

Reaction sequence 3:
1) UDP => dUDP. dUDP + Thioredoxin disulfide + H2O <=> Thioredoxin + UDP (R02018, EC 1.17.4.1). Catalysed by ribonucleoside-diphosphate reductase alpha chain: LFML04_0426.
2) dUDP <=> dUTP. ATP + dUDP <=> ADP + dUTP (R02331, EC 2.7.4.6). Catalysed by nucleoside-diphosphate kinase: LFML04_1451.
3) dUTP => dUMP. dUTP + H2O <=> dUMP + Diphosphate (R02100, EC 3.6.1.23). Catalysed by dUTP diphosphatase: LFML04_0287.
4) dUMP => dTMP. 5,10-Methylenetetrahydrofolate + dUMP + NADPH + H+ <=> Tetrahydrofolate + dTMP + NADP+ (R06613, EC 2.1.1.148). Catalysed by thymidylate synthase (FAD): LFML04_2249.
5) dTMP => dTDP. ATP + dTMP <=> ADP + dTDP (R02094, EC 2.7.4.9). Catalysed by dTMP kinase: LFML04_2332, LFML04_2333, LFML04_2091.
6) dTDP <=> dTTP. ATP + dTDP <=> ADP + dTTP (R02093, EC 2.7.4.6). Catalysed by nucleoside-diphosphate kinase: LFML04_1451.

Reaction sequence 4:
1) ADP => dADP. dADP + Thioredoxin disulfide + H2O <=> Thioredoxin + ADP (R02017, EC 1.17.4.1). Catalysed by ribonucleoside-diphosphate reductase alpha chain: LFML04_0426.
2) dADP => dATP. ATP + dADP <=> ADP + dATP (R01137, EC 2.7.4.6). Catalysed by nucleoside-diphosphate kinase: LFML04_1451.
3) New starting compound: GDP => dGDP. dGDP + Thioredoxin disulfide + H2O <=> GDP + Thioredoxin (R02019, EC 1.17.4.1). Catalysed by ribonucleoside-diphosphate reductase alpha chain: LFML04_0426.
4) dGDP => dGTP. ATP + dGDP <=> ADP + dGTP (R01857, EC 2.7.4.6). Catalysed by nucleoside-diphosphate kinase: LFML04_1451.
5) New starting compound: CDP => dCDP. dCDP + Thioredoxin disulfide + H2O <=> Thioredoxin + CDP (R02024, EC 1.17.4.1). Catalysed by ribonucleoside-diphosphate reductase alpha chain: LFML04_0426.
6) dCDP <=> dCTP. ATP + dCDP <=> ADP + dCTP (R02326, EC 2.7.4.6). Catalysed by nucleoside-diphosphate kinase: LFML04_1451.
7) New starting compound: UDP => dUDP. Reaction R02018 (LFML04_0426), as in step 1 of reaction sequence 3.
8) dUDP <=> dUTP. Reaction R02331 (LFML04_1451), as in step 2 of reaction sequence 3.

Further reactions:
Uracil => UMP. UMP + Diphosphate <=> Uracil + 5-Phospho-alpha-D-ribose 1-diphosphate (R00966, EC 2.4.2.9). Catalysed by pyrimidine operon attenuation protein / uracil phosphoribosyltransferase: LFML04_1912.
UMP => Uridine. UMP + H2O <=> Uridine + Orthophosphate (R00963, EC 3.1.3.5). Catalysed by 5'/3'-nucleotidase: LFML04_1295.
dUMP => dUDP. ATP + dUMP <=> ADP + dUDP (R02098, EC 2.7.4.9). Catalysed by dTMP kinase: LFML04_2332, LFML04_2333, LFML04_2091.
dUMP => Deoxyuridine. dUMP + H2O <=> Deoxyuridine + Orthophosphate (R02102, EC 3.1.3.5). Catalysed by 5'/3'-nucleotidase: LFML04_1295.
dTMP => Thymidine. dTMP + H2O <=> Thymidine + Orthophosphate (R01569, EC 3.1.3.5). Catalysed by 5'/3'-nucleotidase: LFML04_1295.
CMP => Cytidine. CMP + H2O <=> Cytidine + Orthophosphate (R00511, EC 3.1.3.5). Catalysed by 5'/3'-nucleotidase: LFML04_1295.
CMP <=> CDP. ATP + CMP <=> ADP + CDP (R00512, EC 2.7.4.25). Catalysed by CMP/dCMP kinase: LFML04_1464.
dCMP => Deoxycytidine. dCMP + H2O <=> Deoxycytidine + Orthophosphate (R01664, EC 3.1.3.5). Catalysed by 5'/3'-nucleotidase: LFML04_1295.
dCMP <=> dCDP. ATP + dCMP <=> ADP + dCDP (R01665, EC 2.7.4.25). Catalysed by CMP/dCMP kinase: LFML04_1464.
2'-Deoxy-5-hydroxymethylcytidine-5'-diphosphate => 2'-Deoxy-5-hydroxymethylcytidine-5'-triphosphate. 2'-Deoxy-5-hydroxymethylcytidine-5'-diphosphate + ATP <=> 2'-Deoxy-5-hydroxymethylcytidine-5'-triphosphate + ADP (R00139, EC 2.7.4.6). Catalysed by nucleoside-diphosphate kinase: LFML04_1451.
dCTP => dUTP. dCTP + H2O <=> dUTP + Ammonia (R02325, EC 3.5.4.13). Catalysed by dCTP deaminase: LFML04_1977.
2',3'-Cyclic UMP => 3'-UMP. 2',3'-Cyclic UMP + H2O <=> 3'-UMP (R03538, EC 3.1.4.16). Catalysed by 2',3'-cyclic-nucleotide 2'-phosphodiesterase: LFML04_0918.
3'-UMP => Uridine. 3'-UMP + H2O <=> Uridine + Orthophosphate (R01877, EC 3.1.3.6). Catalysed by 5'/3'-nucleotidase: LFML04_1295.
2',3'-Cyclic CMP => 3'-CMP. 2',3'-Cyclic CMP + H2O <=> 3'-CMP (R03929, EC 3.1.4.16). Catalysed by 2',3'-cyclic-nucleotide 2'-phosphodiesterase: LFML04_0918.
3'-CMP => Cytidine. 3'-CMP + H2O <=> Cytidine + Orthophosphate (R02370, EC 3.1.3.6). Catalysed by 5'/3'-nucleotidase: LFML04_1295.

The pathway described above: Pyrimidine metabolism - Leptospirillum ferriphilum ML-04
KEGG pathway lfi00240
Class: Metabolism > Nucleotide metabolism

Modules complete in this genome:
Pyrimidine ribonucleotide biosynthesis, UMP => UDP/UTP,CDP/CTP (M00052)
